Organism: Galdieria sulphuraria
Source: MapMan bin assignment (Mercator4 X4, Ensembl Plants 39)

TATA box-binding protein (TBP) component (1):
Gasu_55060

TFIIIb factor complex (2):
Gasu_44890 Gasu_51900

TFIIIc factor complex (3):
Gasu_56230, Gasu_07390, Gasu_11250

TFIIIe factor complex (2):
- Gasu_00360 (DNA-directed RNA polymerase III subunit C34)
- Gasu_29820 (DNA-directed RNA polymerase III subunit C3)

TFIIIf factor complex (1):
- Gasu_28850 (uncharacterized protein)

MapMan bin: RNA biosynthesis > RNA polymerase III-dependent transcription
Identifier: 15.4
Parent bin: RNA biosynthesis
Child terms with annotated genes: RNA biosynthesis > RNA polymerase III-dependent transcription > TATA box-binding protein (TBP) component (1); RNA biosynthesis > RNA polymerase III-dependent transcription > TFIIIb transcription factor complex (2); RNA biosynthesis > RNA polymerase III-dependent transcription > TFIIIc transcription factor complex (3); RNA biosynthesis > RNA polymerase III-dependent transcription > TFIIIe transcription factor complex (2); RNA biosynthesis > RNA polymerase III-dependent transcription > TFIIIf transcription factor complex (1)
